XMP biosynthesis via de novo pathway in Candidatus Nitrosocosmicus franklandianus

Class: Purine metabolism. Proteins placed by automatic annotation (unreviewed entries).

Sub-pathway: XMP from IMP
Step 1 of 1: IMP dehydrogenase (EC 1.1.1.205). Genes: guaB (NFRAN_0763, A0A484IAP2)
  IMP + NAD(+) + H2O = XMP + NADH + H(+) [RHEA:11708]
